Organism: Ketogulonicigenium robustum. Proteins placed by automatic annotation (unreviewed entries).

Sub-pathway: D-glyceraldehyde 3-phosphate and glycerone phosphate from D-glucose
Step 2 of 4: glucose-6-phosphate isomerase (EC 5.3.1.9). Genes: pgi (BVG79_01362, A0A1W6NZM8)
  alpha-D-glucose 6-phosphate = beta-D-fructose 6-phosphate [RHEA:11816]

Sub-pathway: D-glyceraldehyde 3-phosphate from glycerone phosphate
Step 1 of 1: triose-phosphate isomerase (EC 5.3.1.1). Genes: tpiA (BVG79_01173, A0A1W6NZ99)
  D-glyceraldehyde 3-phosphate = dihydroxyacetone phosphate [RHEA:18585]

Sub-pathway: pyruvate from D-glyceraldehyde 3-phosphate
Step 2 of 5: phosphoglycerate kinase (EC 2.7.2.3). Genes: pgk (BVG79_00938, A0A1W6NYW8)
  (2R)-3-phosphoglycerate + ATP = (2R)-3-phospho-glyceroyl phosphate + ADP [RHEA:14801]
Step 3 of 5: phosphoglycerate mutase (2,3-diphosphoglycerate-dependent) (EC 5.4.2.11); phosphoglycerate mutase (2,3-diphosphoglycerate-independent) (EC 5.4.2.12). Genes: gpmI (BVG79_02235, A0A1W6P236)
  (2R)-2-phosphoglycerate = (2R)-3-phosphoglycerate [RHEA:15901]
Step 4 of 5: phosphopyruvate hydratase (EC 4.2.1.11). Genes: eno (BVG79_01708, A0A1W6P0L3)
  (2R)-2-phosphoglycerate = phosphoenolpyruvate + H2O [RHEA:10164]
Step 5 of 5: pyruvate kinase (EC 2.7.1.40). Genes: pyk (BVG79_00225, A0A1W6NWI0)
  pyruvate + ATP = phosphoenolpyruvate + ADP + H(+) [RHEA:18157]

Pathway: glycolysis (carbohydrate degradation) in Ketogulonicigenium robustum.
